RNA processing > RNA modification > methylthiolation
Spirodela polyrhiza, MapMan bin assignment (PLAZA 5.0)

Identifier: 16.5.6
Parent bin: RNA processing > RNA modification
Child terms with annotated genes: RNA processing > RNA modification > methylthiolation > tRNA methylthiotransferase (1)

RNA processing > RNA modification > methylthiolation > tRNA methylthiotransferase (1):
Spipo4G0101900
